A KEGG organism pathway
Organism: Bemisia tabaci (sweet potato whitefly) (Eukaryotes > Animals > Insects > other Insecta)
Projected from a reference pathway through KEGG orthologs, so not all of it need apply to this organism.

Genes
- Dhfr (109042330): dihydrofolate reductase [K00287; EC 1.5.1.3]
- pug (109035160): C-1-tetrahydrofolate synthase, cytoplasmic [K00288; EC 1.5.1.5, 3.5.4.9, 6.3.4.3]
- 109035244: homocysteine S-methyltransferase 1-like [K00547; EC 2.1.1.10]
- 109040238: uncharacterized protein LOC109040238 [K00547; EC 2.1.1.10]
- Ts (109031566): thymidylate synthase [K00560; EC 2.1.1.45]
- Shmt (109035477): serine hydroxymethyltransferase, cytosolic [K00600; EC 2.1.2.1]
- 109039511: serine hydroxymethyltransferase, mitochondrial-like [K00600; EC 2.1.2.1]
- 109043964: folylpolyglutamate synthase, mitochondrial-like isoform X1 [K01930; EC 6.3.2.17]
- 109034780: probable 5-formyltetrahydrofolate cyclo-ligase isoform X1 [K01934; EC 6.3.3.2]
- 109035488: probable 5-formyltetrahydrofolate cyclo-ligase isoform X1 [K01934; EC 6.3.3.2]
- 109035489: 5-formyltetrahydrofolate cyclo-ligase-like isoform X1 [K01934; EC 6.3.3.2]
- 109043702: probable 5-formyltetrahydrofolate cyclo-ligase [K01934; EC 6.3.3.2]
- 109043707: 5-formyltetrahydrofolate cyclo-ligase-like [K01934; EC 6.3.3.2]
- MRP (109037395): multidrug resistance-associated protein 1 isoform X1 [K05665; EC 7.6.2.3]
- 109038094: multidrug resistance-associated protein 1-like isoform X1 [K05665; EC 7.6.2.3]
- 109032241: probable multidrug resistance-associated protein lethal(2)03659 [K05673]
- E23 (109037376): ATP-binding cassette, subfamily G (WHITE), member 2 [K05681]
- 109032747: probable methylenetetrahydrofolate reductase [K25004; EC 1.5.1.53]

The pathway described above: Folate transport and metabolism - Bemisia tabaci (sweet potato whitefly)
KEGG pathway btab04981
Class: Organismal Systems > Digestive system
